L-lysine degradation via saccharopine pathway in Christiangramia gaetbulicola

Class: Amino-acid degradation. Proteins placed by automatic annotation (unreviewed entries).

Sub-pathway: glutaryl-CoA from L-lysine
Step 6 of 6: dihydrolipoyllysine-residue succinyltransferase (EC 2.3.1.61). Genes: C8P64_1249 (A0A2T6AN89)
  N(6)-[(R)-dihydrolipoyl]-L-lysyl-[protein] + succinyl-CoA = N(6)-[(R)-S(8)-succinyldihydrolipoyl]-L-lysyl-[protein] + CoA [RHEA:15213]
